Organism: Sequoiadendron giganteum
Source: MapMan bin assignment (PLAZA 5.0)

Genes assigned to this bin (11):
SEGI_02348, SEGI_08328, SEGI_15345, SEGI_25581, SEGI_25896, SEGI_29455, SEGI_30047, SEGI_30555, SEGI_31156, SEGI_34608, SEGI_39234

MapMan bin: RNA biosynthesis > transcriptional regulation > B3  transcription factor superfamily > transcription factor (LAV-ABI3)
Identifier: 15.5.5.5
Parent bin: RNA biosynthesis > transcriptional regulation > B3  transcription factor superfamily
